# Phenylalanine, tyrosine and tryptophan biosynthesis - Aristolochia californica
KEGG pathway acak00400
Organism: Aristolochia californica (Eukaryotes > Plants > other Core angiosperms > Birthwort family)
Genes are placed on KEGG's reference pathway by orthology. The organism may not use every step.
Only part of this genome's gene assignments is listed here.
Class: Metabolism > Amino acid metabolism

Tryptophan biosynthesis, chorismate => tryptophan (module M00023, complete in this genome)
Step 1: Chorismate => Anthranilate. Chorismate + Ammonia <=> Anthranilate + Pyruvate + H2O (R00985, EC 4.1.3.27). Catalysed by anthranilate synthase component II: 137955945. Alternatively: Chorismate + L-Glutamine <=> Anthranilate + Pyruvate + L-Glutamate (R00986, EC 4.1.3.27). Catalysed by anthranilate synthase component II: 137955945.
Step 2: Anthranilate <=> N-(5-Phospho-D-ribosyl)anthranilate. Reaction R01073.
Step 3: N-(5-Phospho-D-ribosyl)anthranilate <=> 1-(2-Carboxyphenylamino)-1-deoxy-D-ribulose 5-phosphate (R03509, EC 5.3.1.24). Catalysed by phosphoribosylanthranilate isomerase: 137966116.
Step 4: 1-(2-Carboxyphenylamino)-1-deoxy-D-ribulose 5-phosphate <=> Indoleglycerol phosphate. 1-(2-Carboxyphenylamino)-1-deoxy-D-ribulose 5-phosphate <=> Indoleglycerol phosphate + CO2 + H2O (R03508, EC 4.1.1.48). Catalysed by indole-3-glycerol phosphate synthase: 137940237, 137966041.
Step 5: Indoleglycerol phosphate <=> L-Tryptophan. L-Serine + Indoleglycerol phosphate <=> L-Tryptophan + D-Glyceraldehyde 3-phosphate + H2O (R02722, EC 4.2.1.20). Catalysed by tryptophan synthase beta chain: 137940002.

Phenylalanine biosynthesis, chorismate => arogenate => phenylalanine (module M00910, partly present)
Step 1: Chorismate <=> Prephenate (R01715, EC 5.4.99.5). Catalysed by chorismate mutase: 137951739.
Step 2: Prephenate => L-Arogenate. Oxaloacetate + L-Arogenate <=> L-Aspartate + Prephenate (R01731, EC 2.6.1.78). Catalysed by bifunctional aspartate aminotransferase and glutamate/aspartate-prephenate aminotransferase: 137936519. Alternatively: L-Arogenate + 2-Oxoglutarate <=> Prephenate + L-Glutamate (R07276, EC 2.6.1.79). Catalysed by bifunctional aspartate aminotransferase and glutamate/aspartate-prephenate aminotransferase: 137936519.
Step 3: L-Arogenate => L-Phenylalanine. Reaction R00691.

Further reactions
3-Dehydroquinate <=> 3-Dehydroshikimate. 3-Dehydroquinate <=> 3-Dehydroshikimate + H2O (R03084, EC 4.2.1.10). Catalysed by 3-dehydroquinate dehydratase / shikimate dehydrogenase: 137955355.
3-Dehydroshikimate <=> Shikimate. Shikimate + NADP+ <=> 3-Dehydroshikimate + NADPH + H+ (R02413, EC 1.1.1.25). Catalysed by 3-dehydroquinate dehydratase / shikimate dehydrogenase: 137955355.
Shikimate => Shikimate 3-phosphate. ATP + Shikimate <=> ADP + Shikimate 3-phosphate (R02412, EC 2.7.1.71). Catalysed by shikimate kinase: 137936764.
Phenylpyruvate <=> L-Phenylalanine. L-Phenylalanine + 2-Oxoglutarate <=> Phenylpyruvate + L-Glutamate (R00694, EC 2.6.1.1, 2.6.1.9). Catalysed by aspartate aminotransferase, chloroplastic: 137945457; histidinol-phosphate aminotransferase: 137955679; aspartate aminotransferase, cytoplasmic: 137950096; aspartate aminotransferase, mitochondrial: 137961962; bifunctional aspartate aminotransferase and glutamate/aspartate-prephenate aminotransferase: 137936519.
3-(4-Hydroxyphenyl)pyruvate <=> L-Tyrosine. L-Tyrosine + 2-Oxoglutarate <=> 3-(4-Hydroxyphenyl)pyruvate + L-Glutamate (R00734, EC 2.6.1.1, 2.6.1.9). Catalysed by aspartate aminotransferase, chloroplastic: 137945457; histidinol-phosphate aminotransferase: 137955679; aspartate aminotransferase, cytoplasmic: 137950096; aspartate aminotransferase, mitochondrial: 137961962; bifunctional aspartate aminotransferase and glutamate/aspartate-prephenate aminotransferase: 137936519.
Indoleglycerol phosphate <=> Indole. Indoleglycerol phosphate <=> Indole + D-Glyceraldehyde 3-phosphate (R02340, EC 4.2.1.20). Catalysed by tryptophan synthase beta chain: 137940002.
Indole => L-Tryptophan. L-Serine + Indole <=> L-Tryptophan + H2O (R00674, EC 4.2.1.20). Catalysed by tryptophan synthase beta chain: 137940002.

Modules complete in this genome
Shikimate pathway, phosphoenolpyruvate + erythrose-4P => chorismate (M00022)
Tryptophan biosynthesis, chorismate => tryptophan (M00023)
